UMP biosynthesis via de novo pathway in Ceuthmochares aereus

Class: Pyrimidine metabolism. Proteins placed by automatic annotation (unreviewed entries).

Sub-pathway: orotate from (S)-dihydroorotate (quinone route)
Step 1 of 1: dihydroorotate dehydrogenase (quinone) (EC 1.3.5.2). Genes: Dhodh (CEUAER_R11108, A0A7L4KF38)
  (S)-dihydroorotate + a quinone = orotate + a quinol [RHEA:30187]

Sub-pathway: UMP from orotate
Step 2 of 2: orotidine-5'-phosphate decarboxylase (EC 4.1.1.23). Genes: Umps (CEUAER_R09660, A0A7L4K4N9)
  orotidine 5'-phosphate + H(+) = UMP + CO2 [RHEA:11596]
